# Phytohormone action > abscisic acid > biosynthesis > xanthoxin oxidase (ABA2)

Organism: Trifolium pratense
Source: MapMan bin assignment (PLAZA 5.0)

Genes assigned to this bin (1):
- TPR.G3867

Identifier: 11.1.1.5
Parent bin: Phytohormone action > abscisic acid > biosynthesis
